Pathway: Porphyrin metabolism - Gloeomargaritales cyanobacterium VI4D9
KEGG pathway gcy00860
Organism: Gloeomargaritales cyanobacterium VI4D9 (Prokaryotes > Bacteria > Cyanobacteriota > unclassified Gloeomargaritales)
The steps and any description are KEGG's general ones. This genome's genes are matched to them by orthology.
Only part of this genome's gene assignments is listed here.
Class: Metabolism > Metabolism of cofactors and vitamins

Porphyrins are a group of chemical compounds with the backbone ring structure consisting of four linked pyrrole units. Metal complexes of porphyrins, as well as those of corrinoids with the one-carbon shorter ring structure, play important biological roles. They include iron-containing heme, magnesium-containing chlorophyll, nickel-containing coenzyme F430 and cobalt-containing cobamide (such as vitamin B12 coenzyme) as shown in this map.

Heme biosynthesis, plants and bacteria, glutamate => heme (module M00121, complete in this genome)
(1) L-Glutamate => L-Glutamyl-tRNA(Glu). tRNA(Glu) + L-Glutamate + ATP <=> L-Glutamyl-tRNA(Glu) + Diphosphate + AMP (R05578, EC 6.1.1.17). Catalysed by glutamyl-tRNA synthetase: gltX (LQF76_08050).
(2) L-Glutamyl-tRNA(Glu) => (S)-4-Amino-5-oxopentanoate. L-Glutamyl-tRNA(Glu) + NADPH + H+ <=> (S)-4-Amino-5-oxopentanoate + tRNA(Glu) + NADP+ (R04109, EC 1.2.1.70). Catalysed by glutamyl-tRNA reductase: LQF76_00385.
(3) (S)-4-Amino-5-oxopentanoate => 5-Aminolevulinate. 5-Aminolevulinate <=> (S)-4-Amino-5-oxopentanoate (R02272, EC 5.4.3.8). Catalysed by glutamate-1-semialdehyde 2,1-aminomutase: hemL (LQF76_06690), LQF76_08910.
(4) 5-Aminolevulinate => Porphobilinogen. 2 5-Aminolevulinate <=> Porphobilinogen + 2 H2O (R00036, EC 4.2.1.24). Catalysed by porphobilinogen synthase: hemB (LQF76_09250).
(5) Porphobilinogen => Hydroxymethylbilane. 4 Porphobilinogen + H2O <=> Hydroxymethylbilane + 4 Ammonia (R00084, EC 2.5.1.61). Catalysed by hydroxymethylbilane synthase: hemC (LQF76_04215).
(6) Hydroxymethylbilane => Uroporphyrinogen III. Hydroxymethylbilane <=> Uroporphyrinogen III + H2O (R03165, EC 4.2.1.75). Catalysed by uroporphyrinogen III methyltransferase / synthase: cobA (LQF76_05990).
(7) Uroporphyrinogen III => Coproporphyrinogen III. Uroporphyrinogen III <=> Coproporphyrinogen III + 4 CO2 (R03197, EC 4.1.1.37). Catalysed by uroporphyrinogen decarboxylase: hemE (LQF76_07740).
(8) Coproporphyrinogen III => Protoporphyrinogen IX. Coproporphyrinogen III + Oxygen <=> Protoporphyrinogen IX + 2 CO2 + 2 H2O (R03220, EC 1.3.3.3). Catalysed by coproporphyrinogen III oxidase: hemF (LQF76_07990). Alternatively: Coproporphyrinogen III + 2 S-Adenosyl-L-methionine <=> Protoporphyrinogen IX + 2 CO2 + 2 L-Methionine + 2 5'-Deoxyadenosine (R06895, EC 1.3.98.3). Catalysed by oxygen-independent coproporphyrinogen III oxidase: LQF76_13225.
(9) Protoporphyrinogen IX => Protoporphyrin. Protoporphyrinogen IX + 3 Acceptor <=> Protoporphyrin + 3 Reduced acceptor (R12605, EC 1.3.99.-). Catalysed by protoporphyrinogen IX oxidase: hemJ (LQF76_09145).
(10) Protoporphyrin => Heme. Protoporphyrin + Fe2+ <=> Heme + 2 H+ (R00310, EC 4.98.1.1). Catalysed by protoporphyrin/coproporphyrin ferrochelatase: hemH (LQF76_03070).

Cobalamin biosynthesis, anaerobic, uroporphyrinogen III => sirohydrochlorin => cobyrinate a,c-diamide (module M00924, partly present)
(1) Uroporphyrinogen III => Precorrin 2. 2 S-Adenosyl-L-methionine + Uroporphyrinogen III <=> 2 S-Adenosyl-L-homocysteine + Precorrin 2 (R03194, EC 2.1.1.107). Catalysed by uroporphyrin-III C-methyltransferase: cobA (LQF76_13140); uroporphyrinogen III methyltransferase / synthase: cobA.
(2) Precorrin 2 => Sirohydrochlorin. Reaction R03947.
(3) Sirohydrochlorin => Cobalt-sirohydrochlorin. Sirohydrochlorin + Cobalt ion <=> Cobalt-sirohydrochlorin + 2 H+ (R05807, EC 4.99.1.3). Catalysed by sirohydrochlorin cobaltochelatase: LQF76_03690.
(4) Cobalt-sirohydrochlorin => Cobalt-factor III. Cobalt-sirohydrochlorin + S-Adenosyl-L-methionine <=> Cobalt-factor III + S-Adenosyl-L-homocysteine (R05808, EC 2.1.1.151). Catalysed by precorrin-2/cobalt-factor-2 C20-methyltransferase: LQF76_00185.
(5) Cobalt-factor III => Cobalt-precorrin 4. S-Adenosyl-L-methionine + Cobalt-factor III + Reduced acceptor <=> S-Adenosyl-L-homocysteine + Cobalt-precorrin 4 + Acceptor (R11580, EC 2.1.1.272). Catalysed by cobalt-precorrin 5A hydrolase / cobalt-factor III methyltransferase / precorrin-3B C17-methyltransferase: cobJ (LQF76_08845).
(6) Cobalt-precorrin 4 => Cobalt-precorrin 5A. Cobalt-precorrin 4 + S-Adenosyl-L-methionine <=> Cobalt-precorrin 5A + S-Adenosyl-L-homocysteine (R05810, EC 2.1.1.271). Catalysed by precorrin-4/cobalt-precorrin-4 C11-methyltransferase: cobM (LQF76_09895).
(7) Cobalt-precorrin 5A => Cobalt-precorrin 5B. Cobalt-precorrin 5A + H2O <=> Cobalt-precorrin 5B + Acetaldehyde (R07772, EC 3.7.1.12). Catalysed by cobalt-precorrin 5A hydrolase / cobalt-factor III methyltransferase / precorrin-3B C17-methyltransferase: cobJ.
(8) Cobalt-precorrin 5B => Cobalt-precorrin 6. Cobalt-precorrin 5B + S-Adenosyl-L-methionine <=> Cobalt-precorrin 6 + S-Adenosyl-L-homocysteine (R07773, EC 2.1.1.195). Catalysed by cobalt-precorrin-5B (C1)-methyltransferase: cbiD (LQF76_13155).
(9) Cobalt-precorrin 6 => Cobalt-dihydro-precorrin 6. Cobalt-precorrin 6 + NADH + H+ <=> Cobalt-dihydro-precorrin 6 + NAD+ (R05812, EC 1.3.1.106). Catalysed by precorrin-6A/cobalt-precorrin-6A reductase: cobK (LQF76_01850).
(10) Cobalt-dihydro-precorrin 6 => Cobalt-precorrin 7. Cobalt-dihydro-precorrin 6 + S-Adenosyl-L-methionine <=> Cobalt-precorrin 7 + S-Adenosyl-L-homocysteine + CO2 (R07774, EC 2.1.1.196). Catalysed by precorrin-6B C5,15-methyltransferase / cobalt-precorrin-6B C5,C15-methyltransferase: cbiE (LQF76_07410); cobalt-precorrin-6B (C15)-methyltransferase: cbiT (LQF76_13340).
(11) Cobalt-precorrin 7 => Cobalt-precorrin 8. Cobalt-precorrin 7 + S-Adenosyl-L-methionine <=> Cobalt-precorrin 8 + S-Adenosyl-L-homocysteine (R07775, EC 2.1.1.289). Catalysed by precorrin-6B C5,15-methyltransferase / cobalt-precorrin-6B C5,C15-methyltransferase: cbiE.
(12) Cobalt-precorrin 8 <=> Cobyrinate (R05814, EC 5.4.99.60). Catalysed by precorrin-8X/cobalt-precorrin-8 methylmutase: LQF76_13570.
(13) Cobyrinate => Cob(II)yrinate a,c diamide. Cobyrinate + 2 L-Glutamine + 2 ATP + 2 H2O <=> Cob(II)yrinate a,c diamide + 2 L-Glutamate + 2 ADP + 2 Orthophosphate (R05815, EC 6.3.5.11). Catalysed by cobyrinic acid a,c-diamide synthase: LQF76_08550.

Cobalamin biosynthesis, aerobic, uroporphyrinogen III => precorrin 2 => cobyrinate a,c-diamide (module M00925, partly present)
(1) Uroporphyrinogen III => Precorrin 2. Reaction R03194 (cobA), as in step 1 of module M00924.
(2) Precorrin 2 => Precorrin 3A. S-Adenosyl-L-methionine + Precorrin 2 <=> S-Adenosyl-L-homocysteine + Precorrin 3A + H+ (R03948, EC 2.1.1.130). Catalysed by precorrin-2/cobalt-factor-2 C20-methyltransferase: LQF76_00185.
(3) Precorrin 3A => Precorrin 3B. Reaction R05217.
(4) Precorrin 3B => Precorrin 4. S-Adenosyl-L-methionine + Precorrin 3B <=> S-Adenosyl-L-homocysteine + Precorrin 4 (R05180, EC 2.1.1.131). Catalysed by cobalt-precorrin 5A hydrolase / cobalt-factor III methyltransferase / precorrin-3B C17-methyltransferase: cobJ.
(5) Precorrin 4 => Precorrin 5. S-Adenosyl-L-methionine + Precorrin 4 <=> S-Adenosyl-L-homocysteine + Precorrin 5 (R05181, EC 2.1.1.133). Catalysed by precorrin-4/cobalt-precorrin-4 C11-methyltransferase: cobM.
(6) Precorrin 5 => Precorrin 6X. Reaction R05219.
(7) Precorrin 6X => Precorrin 6Y. Precorrin 6Y + NADP+ <=> Precorrin 6X + NADPH + H+ (R05150, EC 1.3.1.54). Catalysed by precorrin-6A/cobalt-precorrin-6A reductase: cobK.
(8) Precorrin 6Y => Precorrin 8X. 2 S-Adenosyl-L-methionine + Precorrin 6Y <=> 2 S-Adenosyl-L-homocysteine + Precorrin 8X + CO2 (R05149, EC 2.1.1.132). Catalysed by precorrin-6B C5,15-methyltransferase / cobalt-precorrin-6B C5,C15-methyltransferase: cbiE.
(9) Precorrin 8X <=> Hydrogenobyrinate (R05177, EC 5.4.99.61). Catalysed by precorrin-8X/cobalt-precorrin-8 methylmutase: LQF76_13570.
(10) Hydrogenobyrinate => Hydrogenobyrinate a,c diamide. Hydrogenobyrinate + 2 L-Glutamine + 2 ATP + 2 H2O <=> Hydrogenobyrinate a,c diamide + 2 Orthophosphate + 2 L-Glutamate + 2 ADP (R05224, EC 6.3.5.9). Catalysed by cobyrinic acid a,c-diamide synthase: LQF76_08550.
(11) Hydrogenobyrinate a,c diamide => Cob(II)yrinate a,c diamide. Hydrogenobyrinate a,c diamide + Cobalt ion + ATP + H2O <=> Cob(II)yrinate a,c diamide + Orthophosphate + ADP + H+ (R05227, EC 6.6.1.2). Catalysed by cobaltochelatase CobN: cobN (LQF76_15025).

Cobalamin biosynthesis, cobyrinate a,c-diamide => cobalamin (module M00122, partly present)
(1) Cob(II)yrinate a,c diamide => Adenosyl cobyrinate a,c diamide. 2 ATP + 2 Cob(II)yrinate a,c diamide + [Reduced NADPH---hemoprotein reductase] <=> 2 Triphosphate + 2 Adenosyl cobyrinate a,c diamide + [Oxidized NADPH---hemoprotein reductase] (R12184, EC 2.5.1.17). Catalysed by cob(I)alamin adenosyltransferase: LQF76_02860; cob(I)alamin adenosyltransferase: cobO (LQF76_04675), LQF76_10700.
(2) Adenosyl cobyrinate a,c diamide => Adenosyl cobyrinate hexaamide. Adenosyl cobyrinate a,c diamide + 4 L-Glutamine + 4 ATP + 4 H2O <=> Adenosyl cobyrinate hexaamide + 4 L-Glutamate + 4 Orthophosphate + 4 ADP (R05225, EC 6.3.5.10). Catalysed by adenosylcobyric acid synthase: cobQ (LQF76_14605).
(3) Adenosyl cobyrinate hexaamide => Adenosyl cobinamide. ATP + Adenosyl cobyrinate hexaamide + (R)-1-Aminopropan-2-ol <=> ADP + Orthophosphate + Adenosyl cobinamide (R07302, EC 6.3.1.10). Catalysed by adenosylcobinamide-phosphate synthase: cbiB (LQF76_09355).
(4) Adenosyl cobinamide => Adenosyl cobinamide phosphate. Adenosyl cobinamide + ATP <=> Adenosyl cobinamide phosphate + ADP (R05221, EC 2.7.1.156). Catalysed by adenosylcobinamide kinase / adenosylcobinamide-phosphate guanylyltransferase: cobU (LQF76_04280). Alternatively: Adenosyl cobinamide + GTP <=> Adenosyl cobinamide phosphate + GDP (R06558, EC 2.7.1.156). Catalysed by adenosylcobinamide kinase / adenosylcobinamide-phosphate guanylyltransferase: cobU.
  Alternative to steps 3-4: Adenosyl cobyrinate hexaamide => Adenosyl cobinamide phosphate. Adenosyl cobyrinate hexaamide + D-1-Aminopropan-2-ol O-phosphate + ATP <=> Adenosyl cobinamide phosphate + ADP + Orthophosphate (R06529, EC 6.3.1.10). Catalysed by adenosylcobinamide-phosphate synthase: cbiB.
(5) Adenosyl cobinamide phosphate => Adenosine-GDP-cobinamide. Adenosyl cobinamide phosphate + GTP <=> Adenosine-GDP-cobinamide + Diphosphate (R05222, EC 2.7.7.62). Catalysed by adenosylcobinamide kinase / adenosylcobinamide-phosphate guanylyltransferase: cobU.
(6) New starting compound: Dimethylbenzimidazole => N1-(5-Phospho-alpha-D-ribosyl)-5,6-dimethylbenzimidazole. Reaction R04148.
(7) N1-(5-Phospho-alpha-D-ribosyl)-5,6-dimethylbenzimidazole => alpha-Ribazole. Reaction R04594.
(8) Adenosine-GDP-cobinamide + alpha-Ribazole => Cobamide coenzyme. Cobamide coenzyme + GMP <=> Adenosine-GDP-cobinamide + alpha-Ribazole (R05223, EC 2.7.8.26). Catalysed by adenosylcobinamide-GDP ribazoletransferase: cobS (LQF76_13750).

Further reactions
  Coproporphyrin III => Fe-coproporphyrin III. Fe-coproporphyrin III + 2 H+ <=> Coproporphyrin III + Fe2+ (R11329, EC 4.99.1.9). Catalysed by protoporphyrin/coproporphyrin ferrochelatase: hemH.
  Cob(I)yrinate a,c diamide => Adenosyl cobyrinate a,c diamide. Cob(I)yrinate a,c diamide + ATP <=> Adenosyl cobyrinate a,c diamide + Triphosphate (R05220, EC 2.5.1.17). Catalysed by cob(I)alamin adenosyltransferase: LQF76_02860; cob(I)alamin adenosyltransferase: cobO, LQF76_10700.
  Uroporphyrinogen I => Coproporphyrinogen I. Uroporphyrinogen I <=> Coproporphyrinogen I + 4 CO2 (R04972, EC 4.1.1.37). Catalysed by uroporphyrinogen decarboxylase: hemE.
  Protoporphyrin => Magnesium protoporphyrin. ATP + Protoporphyrin + Magnesium cation + H2O <=> ADP + Orthophosphate + Magnesium protoporphyrin + 2 H+ (R03877, EC 6.6.1.1). Catalysed by magnesium chelatase subunit H: LQF76_05740; magnesium chelatase subunit D: bchD (LQF76_10945); magnesium chelatase subunit I: bchI (LQF76_11680).
  Magnesium protoporphyrin => Magnesium protoporphyrin monomethyl ester. S-Adenosyl-L-methionine + Magnesium protoporphyrin <=> S-Adenosyl-L-homocysteine + Magnesium protoporphyrin monomethyl ester (R04237, EC 2.1.1.11). Catalysed by magnesium-protoporphyrin O-methyltransferase: bchM (LQF76_00615).
  Magnesium protoporphyrin monomethyl ester => 13(1)-Hydroxy-magnesium-protoporphyrin IX 13-monomethyl ester. Magnesium protoporphyrin monomethyl ester + NADPH + H+ + Oxygen <=> 13(1)-Hydroxy-magnesium-protoporphyrin IX 13-monomethyl ester + NADP+ + H2O (R06265, EC 1.14.13.81). Catalysed by magnesium-protoporphyrin IX monomethyl ester (oxidative) cyclase: acsF (LQF76_00940).
  13(1)-Hydroxy-magnesium-protoporphyrin IX 13-monomethyl ester => 13(1)-Oxo-magnesium-protoporphyrin IX 13-monomethyl ester. 13(1)-Hydroxy-magnesium-protoporphyrin IX 13-monomethyl ester + NADPH + H+ + Oxygen <=> 13(1)-Oxo-magnesium-protoporphyrin IX 13-monomethyl ester + NADP+ + 2 H2O (R06266, EC 1.14.13.81). Catalysed by magnesium-protoporphyrin IX monomethyl ester (oxidative) cyclase: acsF.
  13(1)-Oxo-magnesium-protoporphyrin IX 13-monomethyl ester => Divinylprotochlorophyllide. 13(1)-Oxo-magnesium-protoporphyrin IX 13-monomethyl ester + NADPH + H+ + Oxygen <=> Divinylprotochlorophyllide + NADP+ + 2 H2O (R06267, EC 1.14.13.81). Catalysed by magnesium-protoporphyrin IX monomethyl ester (oxidative) cyclase: acsF.
  Protochlorophyllide => Chlorophyllide. Chlorophyllide + NADP+ <=> Protochlorophyllide + NADPH + H+ (R03845, EC 1.3.1.33). Catalysed by protochlorophyllide reductase: LQF76_01195.
  Chlorophyllide => Chlorophyll a. Chlorophyllide + Phytyl diphosphate <=> Chlorophyll a + Diphosphate (R06284, EC 2.5.1.62). Catalysed by chlorophyll/bacteriochlorophyll a synthase: chlG (LQF76_13790).
  Bacteriochlorophyllide b => Geranylgeranyl bacteriochlorophyllide b. Bacteriochlorophyllide b + Geranylgeranyl diphosphate <=> Geranylgeranyl bacteriochlorophyllide b + Diphosphate (R11517, EC 2.5.1.133). Catalysed by chlorophyll/bacteriochlorophyll a synthase: chlG.
  Geranylgeranyl bacteriochlorophyllide b => Bacteriochlorophyll b. Geranylgeranyl bacteriochlorophyllide b + 3 NADPH + 3 H+ <=> Bacteriochlorophyll b + 3 NADP+ (R11518, EC 1.3.1.111). Catalysed by geranylgeranyl diphosphate/geranylgeranyl-bacteriochlorophyllide a reductase: chlP (LQF76_09125).
  Bacteriochlorophyllide a => Geranylgeranyl bacteriochlorophyllide a. Geranylgeranyl diphosphate + Bacteriochlorophyllide a <=> Geranylgeranyl bacteriochlorophyllide a + Diphosphate (R11514, EC 2.5.1.133). Catalysed by chlorophyll/bacteriochlorophyll a synthase: chlG.
  Geranylgeranyl bacteriochlorophyllide a => Bacteriochlorophyll a. Bacteriochlorophyll a + 3 NADP+ <=> Geranylgeranyl bacteriochlorophyllide a + 3 NADPH + 3 H+ (R11226, EC 1.3.1.111). Catalysed by geranylgeranyl diphosphate/geranylgeranyl-bacteriochlorophyllide a reductase: chlP.
  Chlorophyllide b => Chlorophyll b. Chlorophyllide b + Phytyl diphosphate <=> Chlorophyll b + Diphosphate (R09067, EC 2.5.1.62). Catalysed by chlorophyll/bacteriochlorophyll a synthase: chlG.
  Protochlorophyllide => Chlorophyllide. Chlorophyllide + Oxidized ferredoxin + 2 ADP + 2 Orthophosphate <=> Protochlorophyllide + Reduced ferredoxin + 2 ATP + 2 H2O (R06282, EC 1.3.7.7). Catalysed by light-independent protochlorophyllide reductase subunit L: bchL (LQF76_04075); light-independent protochlorophyllide reductase subunit N: LQF76_04085; light-independent protochlorophyllide reductase subunit B: bchB (LQF76_01845).
  Divinylprotochlorophyllide => Divinyl chlorophyllide a. Divinyl chlorophyllide a + NADP+ <=> Divinylprotochlorophyllide + NADPH + H+ (R06286, EC 1.3.1.33). Catalysed by protochlorophyllide reductase: LQF76_01195.
  Divinylprotochlorophyllide => Protochlorophyllide. Protochlorophyllide + 2 Oxidized ferredoxin <=> Divinylprotochlorophyllide + 2 Reduced ferredoxin + 2 H+ (R11519, EC 1.3.7.13). Catalysed by 3,8-divinyl protochlorophyllide a 8-vinyl-reductase (ferredoxin): LQF76_14005.
  Biliverdin => Bilirubin. Bilirubin + NAD+ <=> Biliverdin + NADH + H+ (R02391, EC 1.3.1.24). Catalysed by biliverdin reductase: LQF76_08290.
  Biliverdin => Bilirubin. Bilirubin + NADP+ <=> Biliverdin + NADPH + H+ (R02393, EC 1.3.1.24). Catalysed by biliverdin reductase: LQF76_08290.
  Biliverdin => (3Z)-Phycocyanobilin. Biliverdin + 4 Reduced ferredoxin <=> (3Z)-Phycocyanobilin + 4 Oxidized ferredoxin (R05817, EC 1.3.7.5). Catalysed by phycocyanobilin:ferredoxin oxidoreductase: LQF76_00530.
  Heme => Heme O. Heme + H2O + trans,trans-Farnesyl diphosphate <=> Heme O + Diphosphate (R07411, EC 2.5.1.141). Catalysed by heme o synthase: LQF76_12835.
  Heme O => Heme A. Heme O + H2O + 2 Acceptor <=> Heme A + 2 Reduced acceptor (R07412, EC 1.17.99.9). Catalysed by heme a synthase: LQF76_12830.
  Heme => Biliverdin + Fe2+. Heme + 6 Reduced ferredoxin + 3 Oxygen + 6 H+ <=> Biliverdin + Fe2+ + CO + 6 Oxidized ferredoxin + 3 H2O (R11579, EC 1.14.15.20). Catalysed by heme oxygenase (biliverdin-producing, ferredoxin): LQF76_10775.
  Cob(I)alamin => Cobamide coenzyme. ATP + Cob(I)alamin <=> Triphosphate + Cobamide coenzyme (R01492, EC 2.5.1.17). Catalysed by cob(I)alamin adenosyltransferase: LQF76_02860; cob(I)alamin adenosyltransferase: cobO, LQF76_10700.
  Cobinamide => Adenosyl cobinamide. ATP + Cobinamide <=> Triphosphate + Adenosyl cobinamide (R07268, EC 2.5.1.17). Catalysed by cob(I)alamin adenosyltransferase: LQF76_02860; cob(I)alamin adenosyltransferase: cobO, LQF76_10700.

Modules complete in this genome
  Heme biosynthesis, plants and bacteria, glutamate => heme (M00121)
